Siroheme biosynthesis in Algoriphagus lacus

Class: Porphyrin-containing compound metabolism. Proteins placed by automatic annotation (unreviewed entries).

Sub-pathway: sirohydrochlorin from precorrin-2
Step 1 of 1: precorrin-2 dehydrogenase (EC 1.3.1.76). Genes: D0X99_07745 (A0A418PT38)
  precorrin-2 + NAD(+) = sirohydrochlorin + NADH + 2 H(+) [RHEA:15613]
